# Cell cycle organisation > mitosis and meiosis > meiotic recombination > DNA strand exchange > RAD51c-XRCC3 accessory DSB repair heterodimer

Organism: Zoysia japonica ssp. nagirizaki
Source: MapMan bin assignment (PLAZA 5.0)

Cell cycle organisation > mitosis and meiosis > meiotic recombination > DNA strand exchange > RAD51c-XRCC3 accessory DSB repair heterodimer > component XRCC3 (1):
- Zjn_sc00017.1.g03000.1.sm.mk

Identifier: 13.3.5.4.3
Parent bin: Cell cycle organisation > mitosis and meiosis > meiotic recombination > DNA strand exchange
Child terms with annotated genes: Cell cycle organisation > mitosis and meiosis > meiotic recombination > DNA strand exchange > RAD51c-XRCC3 accessory DSB repair heterodimer > component XRCC3 (1)
